KBase model GCF_000012225.1: Amino sugar and nucleotide sugar metabolism
Organism: Aster yellows witches'-broom phytoplasma AYWB
3 reactions.
The model file names no subsystems; reactions are grouped by the subsystem or pathway that their identifiers have in BiGG, VMH, KEGG or MetaCyc, so a group may be only a fragment of its pathway.

- Acetyl-CoA + D-Glucosamine1-phosphate → CoA + H+ + N-Acetyl-D-glucosamine1-phosphate in the cytosol. Acetyl-CoA:D-glucosamine-1-phosphate N-acetyltransferase (EC 2.3.1.157), no gene assigned. KEGG R05332.
- UDP-N-acetylglucosamine + Phosphoenolpyruvate → Phosphate + UDP-N-acetylglucosamine enolpyruvate in the cytosol. Phosphoenolpyruvate:UDP-N-acetyl-D-glucosamine 1-carboxyvinyl-transferase (EC 2.5.1.7), no gene assigned. KEGG R00660.
- NADPH + H+ + UDP-N-acetylglucosamine enolpyruvate → NADP + UDP-MurNAc in the cytosol. UDP-N-acetylmuramate:NADP+ oxidoreductase (EC 1.1.1.158, 1.3.1.98), no gene assigned. KEGG R03192.